Pathway: Protein processing in endoplasmic reticulum - Pseudaeromonas aegiceratis
KEGG pathway pagi04141
Organism: Pseudaeromonas aegiceratis (Prokaryotes > Bacteria > other Gammaproteobacteria > Pseudaeromonas)
Genes are placed on KEGG's reference pathway by orthology. The organism may not use every step.
Class: Genetic Information Processing > Folding, sorting and degradation

## Genes
  htpG (ABHF91_08820): (GenBank) molecular chaperone HtpG [K04079]
  ABHF91_15915: Hsp20/alpha crystallin family protein [K13993]
